Organism: Magnolia biondii
Source: MapMan bin assignment (PLAZA 5.0)

Genes assigned to this bin (1):
- MBI11_g26138_MAGBIO

MapMan bin: Multi-process regulation > calcium-dependent signalling > SnRK2-interacting calcium sensor activities > SCSsister-clade calcium sensor
Identifier: 27.7.3.2
Parent bin: Multi-process regulation > calcium-dependent signalling > SnRK2-interacting calcium sensor activities
